L-histidine biosynthesis in Thiomonas bhubaneswarensis

Class: Amino-acid biosynthesis. Proteins placed by automatic annotation (unreviewed entries).

Sub-pathway: L-histidine from 5-phospho-alpha-D-ribose 1-diphosphate
Step 1 of 9: ATP phosphoribosyltransferase (EC 2.4.2.17). Genes: hisG (Ga0061069_102252, A0A0K6HVL7)
  1-(5-phospho-beta-D-ribosyl)-ATP + diphosphate = 5-phospho-alpha-D-ribose 1-diphosphate + ATP [RHEA:18473]
Step 3 of 9: phosphoribosyl-AMP cyclohydrolase (EC 3.5.4.19); phosphoribosyl-ATP diphosphatase (EC 3.6.1.31). Genes: hisI (Ga0061069_102259, A0A0K6HVI0)
  1-(5-phospho-beta-D-ribosyl)-5'-AMP + H2O = 1-(5-phospho-beta-D-ribosyl)-5-[(5-phospho-beta-D-ribosylamino)methylideneamino]imidazole-4-carboxamide [RHEA:20049]
  1-(5-phospho-beta-D-ribosyl)-ATP + H2O = 1-(5-phospho-beta-D-ribosyl)-5'-AMP + diphosphate + H(+) [RHEA:22828]
Step 4 of 9: 1-(5-phosphoribosyl)-5-[(5-phosphoribosylamino)methylideneamino]imidazole-4-carboxamide isomerase (EC 5.3.1.16). Genes: hisA (Ga0061069_102257, A0A0K6HVH4)
  1-(5-phospho-beta-D-ribosyl)-5-[(5-phospho-beta-D-ribosylamino)methylideneamino]imidazole-4-carboxamide = 5-[(5-phospho-1-deoxy-D-ribulos-1-ylimino)methylamino]-1-(5-phospho-beta-D-ribosyl)imidazole-4-carboxamide [RHEA:15469]
Step 5 of 9: imidazole glycerol-phosphate synthase (EC 4.3.2.10). Genes: hisF (Ga0061069_102258, A0A0K6HV27)
  5-[(5-phospho-1-deoxy-D-ribulos-1-ylimino)methylamino]-1-(5-phospho-beta-D-ribosyl)imidazole-4-carboxamide + L-glutamine = D-erythro-1-(imidazol-4-yl)glycerol 3-phosphate + 5-amino-1-(5-phospho-beta-D-ribosyl)imidazole-4-carboxamide + L-glutamate + H(+) [RHEA:24793]
Step 5 of 9: imidazole glycerol-phosphate synthase (EC 4.3.2.10); glutaminase (EC 3.5.1.2). Genes: hisH (Ga0061069_102256, A0A0K6HV21)
  5-[(5-phospho-1-deoxy-D-ribulos-1-ylimino)methylamino]-1-(5-phospho-beta-D-ribosyl)imidazole-4-carboxamide + L-glutamine = D-erythro-1-(imidazol-4-yl)glycerol 3-phosphate + 5-amino-1-(5-phospho-beta-D-ribosyl)imidazole-4-carboxamide + L-glutamate + H(+) [RHEA:24793]
  L-glutamine + H2O = L-glutamate + NH4(+) [RHEA:15889]
Step 6 of 9: imidazoleglycerol-phosphate dehydratase (EC 4.2.1.19). Genes: hisB (Ga0061069_102255, A0A0K6HVF1)
  D-erythro-1-(imidazol-4-yl)glycerol 3-phosphate = 3-(imidazol-4-yl)-2-oxopropyl phosphate + H2O [RHEA:11040]
Step 7 of 9: histidinol-phosphate transaminase (EC 2.6.1.9). Genes: hisC (Ga0061069_102254, A0A0K6HVM2), hisC (Ga0061069_1047, A0A0K6HZ70)
  L-histidinol phosphate + 2-oxoglutarate = 3-(imidazol-4-yl)-2-oxopropyl phosphate + L-glutamate [RHEA:23744]
Step 9 of 9: histidinol dehydrogenase (EC 1.1.1.23). Genes: hisD (Ga0061069_102253, A0A0K6HVE5)
  L-histidinol + 2 NAD(+) + H2O = L-histidine + 2 NADH + 3 H(+) [RHEA:20641]

Not placed at a step:
Other members. Genes: hisZ (Ga0061069_10564, A0A0K6I1S5)
